Glucan Metabolism in Lysinimicrobium subtropicum NBRC 109396
Subsystem of EMBL GEMs Lysinimicrobium subtropicum NBRC 109396, a genome-scale metabolic model of Lysinimicrobium subtropicum NBRC 109396. It holds 5 reactions and 3 genes.
The model file names no subsystems; reactions are grouped by the subsystem or pathway that their identifiers have in BiGG, VMH, KEGG or MetaCyc, so a group may be only a fragment of its pathway.

- 3 H2O + Beta-1,3/1,4-glucan (Barley, n=4, Glc beta1->3,4 Glc) -> 4 D-Glucose in the cytosol. Glucan hydrolysis by beta-1,4- and beta-1,3 glucosidase, encoded by WP_062302991.1 or WP_062304775.1.
- 5 H2O + Beta-1,3/1,4-glucan (Barley, n=6, Glc beta1->3,4 Glc) -> 6 D-Glucose in the cytosol. Glucan hydrolysis by beta-1,4- and beta-1,3 glucosidase, encoded by WP_062302991.1 or WP_062304775.1.
- 249 H2O + Beta-1,3/1,4-glucan (Barley, n=1500, Glc beta1->3,4 Glc) -> 250 Beta-1,3/1,4-glucan (Barley, n=6, Glc beta1->3,4 Glc) in the extracellular space. Glucan hydrolysis by beta-1,4- and beta-1,3 glucosidase, encoded by WP_062308204.1.
- 309 H2O + Beta-1,3/1,4-glucan (Barley, n=1500, Glc beta1->3,4 Glc) -> 180 Beta-1,3/1,4-glucan (Barley, n=4, Glc beta1->3,4 Glc) + 130 Beta-1,3/1,4-glucan (Barley, n=6, Glc beta1->3,4 Glc) in the extracellular space. Glucan hydrolysis by beta-1,4- and beta-1,3 glucosidase, encoded by WP_062308204.1.
- 374 H2O + Beta-1,3/1,4-glucan (Barley, n=1500, Glc beta1->3,4 Glc) -> 375 Beta-1,3/1,4-glucan (Barley, n=4, Glc beta1->3,4 Glc) in the extracellular space. Glucan hydrolysis by beta-1,4- and beta-1,3 glucosidase, encoded by WP_062308204.1.

Genes: WP_062302991.1, WP_062304775.1, WP_062308204.1